Carbon fixation pathways in prokaryotes in Mycobacterium farcinogenes
Subsystem of 1802.11 (emmamglass/ProbioticsAndWomensHealth), a genome-scale metabolic model of Mycobacterium farcinogenes. It holds 4 reactions and 8 genes.
The model file names no subsystems; reactions are grouped by the subsystem or pathway that their identifiers have in BiGG, VMH, KEGG or MetaCyc, so a group may be only a fragment of its pathway.
Gene identifiers with a prefix, such as myn:MyAD_03990, appear to be sequence matches in KEGG and can belong to other species.

1. Propanoyl-Coa:Nadp+ 2-Oxidoreductase, Nucleus, EC 1.3.1.-, 1.3.1.84
   NADP + Propionyl-CoA <-> NADPH + H+ + Acrylyl-CoA  (cytosol)
   Genes: myn:MyAD_03990 or sur:STAUR_8160 or doe:DENOEST_2465 or bsol:FSW04_20500

2. Succinyl-Coa:Malate Coa-Transferase, EC 2.8.3.-, 2.8.3.22
   Succinyl-CoA + L-Malate <-> Malyl-CoA + Succinate  (cytosol)
   Genes: rca:Rcas_0909 or cau:Caur_0178

3. Mesaconyl-Coa C1,C4-Coa-Mutase, EC 2.8.3.-, 5.4.1.3
   Mesaconyl-CoA <-> (E)-3-carboxybut-2-enoyl-CoA  (cytosol)
   Genes: myv:G155_11820

4. (3S)-citramalyl-CoA hydro-lyase (mesaconyl-C4-CoA-forming), EC 4.2.1.153
   (E)-3-carboxybut-2-enoyl-CoA + H2O <-> L-Citramalyl-CoA  (cytosol)
   Genes: mva:Mvan_0531